# Pentose phosphate pathway - Flavisolibacter tropicus
KEGG pathway fla00030
Organism: Flavisolibacter tropicus (Prokaryotes > Bacteria > Bacteroidota > Flavisolibacter)
The steps and any description are KEGG's general ones. This genome's genes are matched to them by orthology.
Class: Metabolism > Carbohydrate metabolism

The pentose phosphate pathway is a process of glucose turnover that produces NADPH as reducing equivalents and pentoses as essential parts of nucleotides. There are two different phases in the pathway. One is irreversible oxidative phase in which glucose-6P is converted to ribulose-5P by oxidative decarboxylation, and NADPH is generated. The other is reversible non-oxidative phase in which phosphorylated sugars are interconverted to generate xylulose-5P, ribulose-5P, and ribose-5P. Phosphoribosyl pyrophosphate (PRPP) formed from ribose-5P is an activated compound used in the biosynthesis of histidine and purine/pyrimidine nucleotides. This pathway map also shows the Entner-Doudoroff pathway where 6-P-gluconate is dehydrated and then cleaved into pyruvate and glyceraldehyde-3P.

Pentose phosphate pathway (Pentose phosphate cycle) (module M00004, complete in this genome)
1. beta-D-Glucose 6-phosphate => D-Glucono-1,5-lactone 6-phosphate. beta-D-Glucose 6-phosphate + NADP+ <=> D-Glucono-1,5-lactone 6-phosphate + NADPH + H+ (R02736, EC 1.1.1.363, 1.1.1.49). Catalysed by glucose-6-phosphate 1-dehydrogenase: SY85_14500. Alternatively: beta-D-Glucose 6-phosphate + NAD+ <=> D-Glucono-1,5-lactone 6-phosphate + NADH + H+ (R10907, EC 1.1.1.363). Catalysed by glucose-6-phosphate 1-dehydrogenase: SY85_14500.
2. D-Glucono-1,5-lactone 6-phosphate => 6-Phospho-D-gluconate. D-Glucono-1,5-lactone 6-phosphate + H2O <=> 6-Phospho-D-gluconate (R02035, EC 3.1.1.31). Catalysed by 6-phosphogluconolactonase: SY85_03465, SY85_17150.
3. 6-Phospho-D-gluconate => D-Ribulose 5-phosphate. 6-Phospho-D-gluconate + NADP+ <=> D-Ribulose 5-phosphate + CO2 + NADPH + H+ (R01528, EC 1.1.1.44). Catalysed by 6-phosphogluconate dehydrogenase: SY85_14505. Alternatively: 6-Phospho-D-gluconate + NAD+ <=> D-Ribulose 5-phosphate + CO2 + NADH + H+ (R10221, EC 1.1.1.343). Catalysed by 6-phosphogluconate dehydrogenase: SY85_14505.
4. D-Ribulose 5-phosphate <=> D-Xylulose 5-phosphate (R01529, EC 5.1.3.1). Catalysed by ribulose-phosphate 3-epimerase: SY85_07135.
5. From the product of step 3: D-Ribulose 5-phosphate <=> D-Ribose 5-phosphate. D-Ribose 5-phosphate <=> D-Ribulose 5-phosphate (R01056, EC 5.3.1.6). Catalysed by ribose 5-phosphate isomerase B: SY85_12350, SY85_14510.
6. D-Ribose 5-phosphate + D-Xylulose 5-phosphate <=> Sedoheptulose 7-phosphate + D-Glyceraldehyde 3-phosphate. Sedoheptulose 7-phosphate + D-Glyceraldehyde 3-phosphate <=> D-Ribose 5-phosphate + D-Xylulose 5-phosphate (R01641, EC 2.2.1.1). Catalysed by transketolase: SY85_14515, SY85_18925, SY85_20900.
7. Sedoheptulose 7-phosphate + D-Glyceraldehyde 3-phosphate <=> D-Erythrose 4-phosphate + D-Fructose 6-phosphate (R08575, EC 2.2.1.2). Catalysed by transaldolase: SY85_04410.
8. D-Erythrose 4-phosphate + D-Xylulose 5-phosphate <=> D-Fructose 6-phosphate + D-Glyceraldehyde 3-phosphate. D-Fructose 6-phosphate + D-Glyceraldehyde 3-phosphate <=> D-Erythrose 4-phosphate + D-Xylulose 5-phosphate (R01067, EC 2.2.1.1). Catalysed by transketolase: SY85_14515, SY85_18925, SY85_20900.
9. D-Fructose 6-phosphate <=> alpha-D-Glucose 6-phosphate. alpha-D-Glucose 6-phosphate <=> D-Fructose 6-phosphate (R13199, EC 5.3.1.9). Catalysed by glucose-6-phosphate isomerase: pgi (SY85_02045).
10. alpha-D-Glucose 6-phosphate <=> beta-D-Glucose 6-phosphate (R02739, EC 5.3.1.9). Catalysed by glucose-6-phosphate isomerase: pgi.

Formaldehyde assimilation, ribulose monophosphate pathway (module M00345, partly present)
1. D-Ribulose 5-phosphate + Formaldehyde <=> D-arabino-Hex-3-ulose 6-phosphate. Reaction R05338. No gene is listed for this step.
2. D-arabino-Hex-3-ulose 6-phosphate <=> D-Fructose 6-phosphate. Reaction R05339. No gene is listed for this step.
3. D-Fructose 6-phosphate => D-Fructose 1,6-bisphosphate. ATP + D-Fructose 6-phosphate <=> ADP + D-Fructose 1,6-bisphosphate (R00756, EC 2.7.1.11). Catalysed by 6-phosphofructokinase 1: SY85_03300; 6-phosphofructokinase 2: SY85_12845.
4. D-Fructose 1,6-bisphosphate <=> D-Glyceraldehyde 3-phosphate. D-Fructose 1,6-bisphosphate <=> Glycerone phosphate + D-Glyceraldehyde 3-phosphate (R01068, EC 4.1.2.13). Catalysed by fructose-bisphosphate aldolase, class II: SY85_04455; fructose-bisphosphate aldolase, class I: SY85_04460.

Further reactions
- 2-Dehydro-3-deoxy-6-phospho-D-gluconate <=> D-Glyceraldehyde 3-phosphate + Pyruvate (R05605, EC 4.1.2.14). Catalysed by 2-dehydro-3-deoxyphosphogluconate aldolase / (4S)-4-hydroxy-2-oxoglutarate aldolase: SY85_03535.
- D-Ribose 5-phosphate <=> 5-Phospho-alpha-D-ribose 1-diphosphate. ATP + D-Ribose 5-phosphate <=> AMP + 5-Phospho-alpha-D-ribose 1-diphosphate (R01049, EC 2.7.6.1). Catalysed by ribose-phosphate pyrophosphokinase: SY85_21285.
- 2-Dehydro-3-deoxy-D-gluconate => 2-Dehydro-3-deoxy-6-phospho-D-gluconate. ATP + 2-Dehydro-3-deoxy-D-gluconate <=> ADP + 2-Dehydro-3-deoxy-6-phospho-D-gluconate (R01541, EC 2.7.1.45). Catalysed by 2-dehydro-3-deoxygluconokinase: SY85_03540.
- D-Glyceraldehyde 3-phosphate => 3-Phospho-D-glycerate. D-Glyceraldehyde 3-phosphate + NADP+ + H2O <=> 3-Phospho-D-glycerate + NADPH + H+ (R01058, EC 1.2.1.9). Catalysed by glyceraldehyde-3-phosphate dehydrogenase (NADP+): SY85_03545.
- D-Fructose 1,6-bisphosphate => D-Fructose 6-phosphate. D-Fructose 1,6-bisphosphate + H2O <=> D-Fructose 6-phosphate + Orthophosphate (R00762, EC 3.1.3.11). Catalysed by fructose-1,6-bisphosphatase I: SY85_04565.
- alpha-D-Glucose 6-phosphate <=> beta-D-Fructose 6-phosphate (R02740, EC 5.3.1.9). Catalysed by glucose-6-phosphate isomerase: pgi.
- D-Gluconic acid => 6-Phospho-D-gluconate. ATP + D-Gluconic acid <=> ADP + 6-Phospho-D-gluconate (R01737, EC 2.7.1.12). Catalysed by gluconokinase: SY85_03110.
- D-Glycerate => 2-Phospho-D-glycerate. D-Glycerate + ATP <=> 2-Phospho-D-glycerate + ADP (R08572, EC 2.7.1.165). Catalysed by glycerate 2-kinase: SY85_14125.
- D-Glucono-1,5-lactone => D-Gluconic acid. D-Glucono-1,5-lactone + H2O <=> D-Gluconic acid (R01519, EC 3.1.1.17). Catalysed by gluconolactonase: SY85_09215.
- alpha-D-Ribose 1-phosphate <=> D-Ribose 5-phosphate (R01057, EC 5.4.2.2). Catalysed by phosphoglucomutase: SY85_01615.
- 2-Deoxy-D-ribose 5-phosphate <=> D-Glyceraldehyde 3-phosphate. 2-Deoxy-D-ribose 5-phosphate <=> D-Glyceraldehyde 3-phosphate + Acetaldehyde (R01066, EC 4.1.2.4). Catalysed by deoxyribose-phosphate aldolase: SY85_07450.

Compounds on the reference map, across all species
Pyruvate; D-Glucose; D-Fructose 6-phosphate; D-Ribose 5-phosphate; D-Glyceraldehyde 3-phosphate; 5-Phospho-alpha-D-ribose 1-diphosphate; D-Ribose; 3-Phospho-D-glycerate; D-Glucono-1,5-lactone; D-Ribulose 5-phosphate; 2-Dehydro-3-deoxy-D-gluconate; beta-D-Glucose; D-Xylulose 5-phosphate; D-Gluconic acid; D-Glycerate; D-Erythrose 4-phosphate; 6-Phospho-D-gluconate; D-Fructose 1,6-bisphosphate; D-Glyceraldehyde; alpha-D-Ribose 1-phosphate; 2-Phospho-D-glycerate; alpha-D-Glucose 6-phosphate; 2-Deoxy-D-ribose 1-phosphate; 2-Deoxy-D-ribose 5-phosphate; D-Ribose 1,5-bisphosphate; beta-D-Glucose 6-phosphate; D-Ribulose 1,5-bisphosphate; 6-Phospho-2-dehydro-D-gluconate; D-Glucono-1,5-lactone 6-phosphate; Deoxyribose; Sedoheptulose; 2-Amino-2-deoxy-D-gluconate; 2-Dehydro-3-deoxy-6-phospho-D-gluconate; Sedoheptulose 7-phosphate; D-arabino-Hex-3-ulose 6-phosphate; 2-Keto-D-gluconic acid; D-Glucosaminate-6-phosphate

Modules complete in this genome
- Pentose phosphate pathway (Pentose phosphate cycle) (M00004)
- PRPP biosynthesis, ribose-5P => PRPP (M00005)
- Pentose phosphate pathway, oxidative phase, glucose-6P => ribulose-5P (M00006)
- Pentose phosphate pathway, non-oxidative phase, fructose-6P => ribose-5P (M00007)
- Galacturonate degradation, bacteria, galacturonate => pyruvate + glyceraldehyde-3P (M00631)

Related pathways
- Glycolysis / Gluconeogenesis; Pentose and glucuronate interconversions; Galactose metabolism; Purine metabolism; Pyrimidine metabolism; Histidine metabolism; Glyoxylate and dicarboxylate metabolism; Vitamin B6 metabolism
